Organism: Digitaria exilis
Source: MapMan bin assignment (PLAZA 5.0)

Genes assigned to this bin (4):
Dexi3A01G0006710, Dexi3B01G0006690, Dexi5A01G0028820, Dexi5B01G0029070

MapMan bin: DNA damage response > homologous recombination repair (HR) > exonuclease (EXO1)
Identifier: 14.3.4
Parent bin: DNA damage response > homologous recombination repair (HR)
